Gut microbiome atlas model msp_0505: Glycerophospholipid metabolism
Organism: unclassified Oscillibacter (metagenomic species pangenome msp_0505)
7 reactions.
The model file names no subsystems; reactions are grouped by the subsystem or pathway that their identifiers have in BiGG, VMH, KEGG or MetaCyc, so a group may be only a fragment of its pathway.

- NADH + H+ + Glycerone-phosphate -> NAD + Glycerol-3-phosphate in the cytosol. sn-Glycerol-3-phosphate:NAD+ 2-oxidoreductase (EC 1.1.1.8, 1.1.1.94, 1.1.1.261), no gene assigned.
- Glycerol-3-phosphate + CDP-diacylglycerol -> CMP + Phosphatidylglycerophosphate in the cytosol. CDPdiacylglycerol:sn-glycerol-3-phosphate 3-phosphatidyltransferase (EC 2.7.8.5), no gene assigned.
- NADPH + H+ + Glycerone-phosphate -> NADP + Glycerol-3-phosphate in the cytosol. sn-Glycerol-3-phosphate:NADP+ 2-oxidoreductase (EC 1.1.1.261, 1.1.1.94), no gene assigned.
- H2O + Glycerophosphocholine -> Glycerol-3-phosphate + Choline in the cytosol. sn-Glycero-3-phosphocholine glycerophosphohydrolase (EC 3.1.4.2, 3.1.4.46), no gene assigned.
- H2O + Glycerophosphoethanolamine -> Glycerol-3-phosphate + Aminoethanol in the cytosol. sn-Glycero-3-phosphoethanolamine glycerophosphohydrolase (EC 3.1.4.2, 3.1.4.46), no gene assigned.
- CTP + 1,2-diacyl-sn-glycerol 3-phosphate <-> PPi + CDP-diacylglycerol in the cytosol. CTP:phosphatidate cytidyltransferase (EC 2.7.7.41), no gene assigned.
- 2 Phosphatidylglycerol <-> Glycerol + Cardiolipin in the cytosol. cardiolipin synthase (EC 2.7.8.-), no gene assigned.